cyanide detoxification I

Organism: Solanum pennellii
Source: SpennelliiCyc enzyme list, placed on PMN pathways by enzyme name (computationally predicted pathway/genome database)

Reactions in order:
1. L-cysteine + hydrogen cyanide => hydrogen sulfide + 3-cyano-L-alanine + H+ (EC 4.4.1.9; L-3-CYANOALANINE-SYNTHASE-RXN)
   enzyme: beta-cyanoalanine synthase, encoded by Sopen10g006200, Sopen01g038560
2. H+ + 2 H2O + 3-cyano-L-alanine => ammonium + L-aspartate (EC 3.5.5.4; 3.5.5.4-RXN)
   enzyme: beta-cyano-L-alanine nitrilase, encoded by Sopen11g027440
3. H+ + H2O + 3-cyano-L-alanine <=> L-asparagine (EC 4.2.1.65; 3-CYANOALANINE-HYDRATASE-RXN)
   enzyme: beta-cyano-L-alanine hydratase, encoded by Sopen11g027440
   follows step 1

Genes (3): Sopen10g006200, Sopen01g038560, Sopen11g027440

Identifier: ASPSYNII-PWY
Synonyms: asparagine biosynthesis II; β-cyanoalanine biosynthesis; cyanide detoxification
Pathway class: Degradation/Utilization/Assimilation - Other; L-asparagine Biosynthesis; Cyanide Detoxification
Linked pathways: hydrogen cyanide -> cyanide degradation
Evidence in the reference record: computational, curator inference
References: PMID 16786295, 11060302, 10889265

Summary (from the reference record of this pathway):
Since the early 1960s, studies have shown that C-14 labelled hydrocyanic acid can be incorporated to asparagine in the seedlings of an array of plants, including sorghum, barley, pea, flax, and soybean [PMID 4798760]. Enzymes that catalyze the two sequential reactions, β-cyanoalanine synthase and β-cyanoalanine hydrolase have been isolated and their enzyme activities have been confirmed in Arabidopsis and other higher plants[PMID 4627358, 11060302, 1055433, 10845460, 10889265]. However the significance of this pathway in asparagine biosynthesis is still not clear. It is argued that it may only serve a role in cyanide detoxification[PMID 4627358, 11060302]. Cyanide is toxic to all living cells. It is a by-product of ethylene biosynthesis in plants (see ethylene biosynthesis I (plants)) and is detoxified to β-cyanoalanine, a non-protein amino acid. β-cyanoalanine is wide-spread in higher plants and is neurotoxic to many animals. It can serve as a plant defense molecule against predators. In many plants, β-cyanoalanine can be further metabolized to asparagine and aspartate[PMID 11060302]. In addition to be a byproduct of ethylene biosynthesis, cyanide is also released from cyanogenic plants, as a defense mechanism (see linamarin degradation).
